Phospholipid metabolism in Deinococcus aerius

Class: Lipid metabolism. Proteins placed by automatic annotation (unreviewed entries).

Member: acyl phosphate:glycerol-3-phosphate acyltransferase (EC 2.3.1.275). Genes: plsY (DAERI_110106, A0A2I9CXU0)
  an acyl phosphate + sn-glycerol 3-phosphate = a 1-acyl-sn-glycero-3-phosphate + phosphate [RHEA:34075]
Member: phosphate acyltransferase (EC 2.3.1.274). Genes: plsX (DAERI_260003, A0A2I9DRX1)
  a fatty acyl-[ACP] + phosphate = an acyl phosphate + holo-[ACP] [RHEA:42292]
